# Sphingolipid metabolism - Artemia franciscana
KEGG pathway afra00600
Organism: Artemia franciscana (Eukaryotes > Animals > other Arthropods > Crustaceans)
Derived from the reference map by orthology, which does not show that the pathway is active here.
Only part of this genome's gene assignments is listed here.
Class: Metabolism > Lipid metabolism

Sphingosine biosynthesis (module M00099, complete in this genome)
Step 1: Palmitoyl-CoA => 3-Dehydrosphinganine. Palmitoyl-CoA + L-Serine <=> 3-Dehydrosphinganine + CoA + CO2 (R01281, EC 2.3.1.50). Catalysed by serine palmitoyltransferase: lace (136029399), 136034988, 136034989, 136034990.
Step 2: 3-Dehydrosphinganine => Sphinganine. Sphinganine + NADP+ <=> 3-Dehydrosphinganine + NADPH + H+ (R02978, EC 1.1.1.102). Catalysed by 3-dehydrosphinganine reductase: Kdsr (136027195).
Step 3: Sphinganine => Dihydroceramide. Acyl-CoA + Sphinganine <=> CoA + Dihydroceramide (R06517, EC 2.3.1.291). Catalysed by sphingoid base N-palmitoyltransferase: 136029895, 136029896.
Step 4: Dihydroceramide => N-Acylsphingosine. Dihydroceramide + 2 Ferrocytochrome b5 + Oxygen + 2 H+ <=> N-Acylsphingosine + 2 Ferricytochrome b5 + 2 H2O (R06519, EC 1.14.19.17). Catalysed by sphingolipid 4-desaturase/C4-monooxygenase: ifc (136039503).
Step 5: N-Acylsphingosine => Sphingosine. N-Acylsphingosine + H2O <=> Fatty acid + Sphingosine (R01494, EC 3.5.1.23). Catalysed by acid ceramidase: 136038105.

Lactosylceramide biosynthesis (module M00066, complete in this genome)
Step 1: N-Acylsphingosine => Glucosylceramide. UDP-glucose + N-Acylsphingosine <=> UDP + Glucosylceramide (R01497, EC 2.4.1.80). Catalysed by ceramide glucosyltransferase: GlcT (136029340).
Step 2: Glucosylceramide => Lactosylceramide. Glucosylceramide + UDP-alpha-D-galactose <=> Lactosylceramide + UDP (R03354, EC 2.4.1.274). Catalysed by beta-1,4-galactosyltransferase 5: 136042284.

Sphingosine degradation (module M00100, complete in this genome)
Step 1: Sphingosine => Sphingosine 1-phosphate. Sphingosine + ATP <=> Sphingosine 1-phosphate + ADP (R01926, EC 2.7.1.91). Catalysed by sphingosine kinase: 136026555.
Step 2: Sphingosine 1-phosphate => Ethanolamine phosphate. Sphingosine 1-phosphate <=> Ethanolamine phosphate + Hexadecenal (R06516, EC 4.1.2.27). Catalysed by sphinganine-1-phosphate aldolase: Sply (136025845).

Further reactions
- Dihydroceramide => Sphinganine. Dihydroceramide + H2O <=> Fatty acid + Sphinganine (R06518, EC 3.5.1.23). Catalysed by acid ceramidase: 136038105.
- Sphinganine => Sphinganine 1-phosphate. ATP + Sphinganine <=> ADP + Sphinganine 1-phosphate (R02976, EC 2.7.1.91). Catalysed by sphingosine kinase: 136026555.
- Sphinganine 1-phosphate => Ethanolamine phosphate. Sphinganine 1-phosphate <=> Ethanolamine phosphate + Hexadecanal (R02464, EC 4.1.2.27). Catalysed by sphinganine-1-phosphate aldolase: Sply.
- Sphinganine 1-phosphate => Sphinganine. Sphinganine 1-phosphate + H2O <=> Sphinganine + Orthophosphate (R06520, EC 3.1.3.4). Catalysed by phospholipid phosphatase: 136032900, 136032978, 136041948; sphingosine-1-phosphate phosphatase 1: 136029145.
- Phytoceramide => Phytosphingosine. Phytoceramide + H2O <=> Fatty acid + Phytosphingosine (R06528, EC 3.5.1.23). Catalysed by acid ceramidase: 136038105.
- Ceramide 1-phosphate => N-Acylsphingosine. Ceramide 1-phosphate + H2O <=> N-Acylsphingosine + Orthophosphate (R06522, EC 3.1.3.4). Catalysed by phospholipid phosphatase: 136032900, 136032978, 136041948; sphingosine-1-phosphate phosphatase 1: 136029145.
- Sphingomyelin => N-Acylsphingosine. Sphingomyelin + H2O <=> N-Acylsphingosine + Choline phosphate (R02541, EC 3.1.4.12). Catalysed by sphingomyelin phosphodiesterase: 136026866, 136036057, 136042212, 136042213; sphingomyelin phosphodiesterase 2: nSMase (136036697); sphingomyelin phosphodiesterase 4: 136026095.
- N-Acylsphingosine <=> Sphingomyelin. N-Acylsphingosine + Phosphatidylcholine <=> Sphingomyelin + 1,2-Diacyl-sn-glycerol (R08969, EC 2.7.8.27). Catalysed by sphingomyelin synthase / ceramide phosphoethanolamine synthase / phosphatidylethanolamine phospholipase C: 136031970.
- N-Acylsphingosine => Ceramide phosphoethanolamine. Phosphatidylethanolamine + N-Acylsphingosine <=> Ceramide phosphoethanolamine + 1,2-Diacyl-sn-glycerol (R13541, EC 2.7.8.48). Catalysed by sphingomyelin synthase / ceramide phosphoethanolamine synthase / phosphatidylethanolamine phospholipase C: 136031970; ceramide phosphoethanolamine synthase / phosphatidylethanolamine phospholipase C: 136041038.
- Galactosylceramide => Sulfatide. 3'-Phosphoadenylyl sulfate + Galactosylceramide <=> Adenosine 3',5'-bisphosphate + Sulfatide (R04017, EC 2.8.2.11). Catalysed by galactosylceramide sulfotransferase: 136025835, 136028298, 136028301, 136029829, 136030401, 136030851, 136031342.
- Digalactosylceramide => Digalactosylceramide sulfate. 3'-Phosphoadenylyl sulfate + Digalactosylceramide <=> Adenosine 3',5'-bisphosphate + Digalactosylceramide sulfate (R05105, EC 2.8.2.11). Catalysed by galactosylceramide sulfotransferase: 136025835, 136028298, 136028301, 136029829, 136030401, 136030851, 136031342.
- Sphingosine => N-Acylsphingosine. Acyl-CoA + Sphingosine <=> CoA + N-Acylsphingosine (R01496, EC 2.3.1.291). Catalysed by sphingoid base N-palmitoyltransferase: 136029895, 136029896.
- Glucosylceramide => N-Acylsphingosine. Glucosylceramide + H2O <=> D-Glucose + N-Acylsphingosine (R01498, EC 3.2.1.45). Catalysed by glucosylceramidase: 136035180, 136035557.
- Lactosylceramide => Glucosylceramide. Lactosylceramide + H2O <=> Glucosylceramide + D-Galactose (R03355, EC 3.2.1.23). Catalysed by beta-galactosidase: 136030244.
- Lactosylceramide => Lactosylceramide sulfate. 3'-Phosphoadenylyl sulfate + Lactosylceramide <=> Adenosine 3',5'-bisphosphate + Lactosylceramide sulfate (R12960, EC 2.8.2.11). Catalysed by galactosylceramide sulfotransferase: 136025835, 136028298, 136028301, 136029829, 136030401, 136030851, 136031342.
- Gangliotriaosylceramide-II3 sulfate => Lactosylceramide sulfate. Gangliotriaosylceramide-II3 sulfate + H2O <=> Lactosylceramide sulfate + N-Acetyl-D-galactosamine (R12963, EC 3.2.1.52). Catalysed by hexosaminidase: 136030953, 136032714, 136033053, 136036368.
- Sphingosine 1-phosphate => Sphingosine. Sphingosine 1-phosphate + H2O <=> Sphingosine + Orthophosphate (R06521, EC 3.1.3.4). Catalysed by phospholipid phosphatase: 136032900, 136032978, 136041948; sphingosine-1-phosphate phosphatase 1: 136029145.
- Globoside => alpha-D-Galactosyl-(1->4)-beta-D-galactosyl-(1->4)-beta-D-glucosyl-(1<->1)-ceramide. alpha-D-Galactosyl-(1->4)-beta-D-galactosyl-(1->4)-beta-D-glucosyl-(1<->1)-ceramide + N-Acetyl-D-galactosamine <=> Globoside + H2O (R04184, EC 3.2.1.52). Catalysed by hexosaminidase: 136030953, 136032714, 136033053, 136036368.
- D-Galactosyl-N-acetyl-D-galactosaminyl-(N-acetylneuraminyl)-D-galactosyl-D-glucosylceramide => N-Acetyl-D-galactosaminyl-(N-acetylneuraminyl)-D-galactosyl-D-glucosylceramide. D-Galactosyl-N-acetyl-D-galactosaminyl-(N-acetylneuraminyl)-D-galactosyl-D-glucosylceramide + H2O <=> N-Acetyl-D-galactosaminyl-(N-acetylneuraminyl)-D-galactosyl-D-glucosylceramide + D-Galactose (R04633, EC 3.2.1.23). Catalysed by beta-galactosidase: 136030244.
- N-Acetyl-D-galactosaminyl-(N-acetylneuraminyl)-D-galactosyl-D-glucosylceramide => GM3. N-Acetyl-D-galactosaminyl-(N-acetylneuraminyl)-D-galactosyl-D-glucosylceramide + H2O <=> GM3 + N-Acetyl-D-galactosamine (R04586, EC 3.2.1.52). Catalysed by hexosaminidase: 136030953, 136032714, 136033053, 136036368.
- GA1 => GA2. GA1 + H2O <=> GA2 + D-Galactose (R05112, EC 3.2.1.23). Catalysed by beta-galactosidase: 136030244.
- GA2 => Lactosylceramide. GA2 + H2O <=> Lactosylceramide + N-Acetyl-D-galactosamine (R03492, EC 3.2.1.52). Catalysed by hexosaminidase: 136030953, 136032714, 136033053, 136036368.
- D-Glucosylsphingosine => Sphingosine. D-Glucosylsphingosine + H2O <=> D-Glucose + Sphingosine (R13178, EC 3.2.1.45). Catalysed by glucosylceramidase: 136035180, 136035557.

Other genes on the map
- 136031684: saposin [K12382]

Modules complete in this genome
- Lactosylceramide biosynthesis (M00066)
- Sphingosine biosynthesis (M00099)
- Sphingosine degradation (M00100)
- Ceramide biosynthesis (M00094)
